# Propanoate metabolism - Kineobactrum salinum
KEGG pathway kim00640
Organism: Kineobactrum salinum (Prokaryotes > Bacteria > other Gammaproteobacteria > Kineobactrum)
The steps and any description are KEGG's general ones. This genome's genes are matched to them by orthology.
Class: Metabolism > Carbohydrate metabolism

## Reactions
  Propenoyl-CoA <=> 3-Hydroxypropionyl-CoA. 3-Hydroxypropionyl-CoA <=> Propenoyl-CoA + H2O (R03045, EC 4.2.1.17). Catalysed by 3-hydroxyacyl-CoA dehydrogenase / enoyl-CoA hydratase / 3-hydroxybutyryl-CoA epimerase: G3T16_01940; 3-hydroxyacyl-CoA dehydrogenase / enoyl-CoA hydratase / 3-hydroxybutyryl-CoA epimerase / enoyl-CoA isomerase: fadB (G3T16_07190).
  3-Oxopropanoate => Acetyl-CoA. 3-Oxopropanoate + CoA + NAD+ <=> Acetyl-CoA + CO2 + NADH + H+ (R00705, EC 1.2.1.18, 1.2.1.27). Catalysed by malonate-semialdehyde dehydrogenase (acetylating) / methylmalonate-semialdehyde dehydrogenase: mmsA (G3T16_06355).
  3-Oxopropanoate => Acetyl-CoA. 3-Oxopropanoate + CoA + NADP+ <=> Acetyl-CoA + CO2 + NADPH + H+ (R00706, EC 1.2.1.18). Catalysed by malonate-semialdehyde dehydrogenase (acetylating) / methylmalonate-semialdehyde dehydrogenase: mmsA.
  (Z)-But-2-ene-1,2,3-tricarboxylate <=> (2S,3R)-3-Hydroxybutane-1,2,3-tricarboxylate. (2S,3R)-3-Hydroxybutane-1,2,3-tricarboxylate <=> (Z)-But-2-ene-1,2,3-tricarboxylate + H2O (R04425, EC 4.2.1.99). Catalysed by aconitate hydratase 2 / 2-methylisocitrate dehydratase: acnB (G3T16_19705).
  Propanoyl-CoA <=> Propionyladenylate. Propionyladenylate + CoA <=> AMP + Propanoyl-CoA (R00926, EC 6.2.1.1). Catalysed by acetyl-CoA synthetase: acs (G3T16_05180), G3T16_08975, G3T16_16850.
  Propionyladenylate <=> Propanoate. ATP + Propanoate <=> Diphosphate + Propionyladenylate (R01354, EC 6.2.1.1). Catalysed by acetyl-CoA synthetase: acs, G3T16_08975, G3T16_16850.
  Thiamin diphosphate + 2-Oxobutanoate => 2-(alpha-Hydroxypropyl)thiamine diphosphate. 2-Oxobutanoate + Thiamin diphosphate <=> 2-(alpha-Hydroxypropyl)thiamine diphosphate + CO2 (R10996, EC 1.2.4.4). Catalysed by 2-oxoisovalerate dehydrogenase E1 component subunit alpha: G3T16_03540; 2-oxoisovalerate dehydrogenase E1 component subunit beta: G3T16_03545; 2-oxoisovalerate dehydrogenase E1 component: G3T16_10495.
  2-(alpha-Hydroxypropyl)thiamine diphosphate + Enzyme N6-(lipoyl)lysine <=> Enzyme N6-(S-propyldihydrolipoyl)lysine + Thiamin diphosphate (R10997, EC 1.2.4.4). Catalysed by 2-oxoisovalerate dehydrogenase E1 component subunit alpha: G3T16_03540; 2-oxoisovalerate dehydrogenase E1 component subunit beta: G3T16_03545; 2-oxoisovalerate dehydrogenase E1 component: G3T16_10495.
  Enzyme N6-(S-propyldihydrolipoyl)lysine => Enzyme N6-(dihydrolipoyl)lysine + Propanoyl-CoA. Propanoyl-CoA + Enzyme N6-(dihydrolipoyl)lysine <=> CoA + Enzyme N6-(S-propyldihydrolipoyl)lysine (R10998, EC 2.3.1.168). Catalysed by 2-oxoisovalerate dehydrogenase E2 component (dihydrolipoyl transacylase): G3T16_03550.
  Enzyme N6-(dihydrolipoyl)lysine => Enzyme N6-(lipoyl)lysine. Enzyme N6-(dihydrolipoyl)lysine + NAD+ <=> Enzyme N6-(lipoyl)lysine + NADH + H+ (R07618, EC 1.8.1.4). Catalysed by dihydrolipoyl dehydrogenase: G3T16_01000, lpdA (G3T16_02155).
  Propanoate <=> Propanoyl phosphate. ATP + Propanoate <=> ADP + Propanoyl phosphate (R01353, EC 2.7.2.1). Catalysed by acetate kinase: G3T16_10680.
  3-Oxopropanoate <=> beta-Alanine. L-Alanine + 3-Oxopropanoate <=> Pyruvate + beta-Alanine (R00907, EC 2.6.1.18). Catalysed by beta-alanine--pyruvate transaminase: G3T16_02675.
  Acetyl-CoA => Malonyl-CoA. ATP + Acetyl-CoA + HCO3- <=> ADP + Orthophosphate + Malonyl-CoA (R00742, EC 6.4.1.2). Catalysed by acetyl-CoA carboxylase, biotin carboxylase subunit: accC (G3T16_11780); acetyl-CoA carboxylase carboxyl transferase subunit beta: G3T16_19625; acetyl-CoA carboxylase biotin carboxyl carrier protein: G3T16_11785.
  Malonyl-CoA => Acetyl-CoA. Malonyl-CoA <=> Acetyl-CoA + CO2 (R00233, EC 4.1.1.9). Catalysed by malonyl-CoA decarboxylase: G3T16_05875.
  (S)-Methylmalonate semialdehyde => Propanoyl-CoA. (S)-Methylmalonate semialdehyde + CoA + NAD+ <=> Propanoyl-CoA + CO2 + NADH + H+ (R00935, EC 1.2.1.27). Catalysed by malonate-semialdehyde dehydrogenase (acetylating) / methylmalonate-semialdehyde dehydrogenase: mmsA.
  Succinate <=> Succinyl-CoA. ATP + Succinate + CoA <=> ADP + Orthophosphate + Succinyl-CoA (R00405, EC 6.2.1.5). Catalysed by succinyl-CoA synthetase alpha subunit: sucD (G3T16_02145); succinyl-CoA synthetase beta subunit: sucC (G3T16_02150).
